Organism: Chondrus crispus
Source: MapMan bin assignment (Mercator4 X4, Ensembl Plants 39)

Genes assigned to this bin (1):
- CHC_T00004970001 (hypothetical protein)

MapMan bin: Protein translocation > mitochondrion > outer mitochondrion membrane TOM translocation system > Tom5 component
Identifier: 23.2.1.1
Parent bin: Protein translocation > mitochondrion > outer mitochondrion membrane TOM translocation system
